# Protein modification > phosphorylation > protein aspartate phosphatase superfamily > FCP phosphatase families > subcluster E phosphatase

Organism: Oropetium thomaeum
Source: MapMan bin assignment (PLAZA 5.0)

Genes assigned to this bin (2):
- Ot_Chr3_g18787
- Ot_Chr5_g04841

Identifier: 18.4.26.1.3
Parent bin: Protein modification > phosphorylation > protein aspartate phosphatase superfamily > FCP phosphatase families
